L-methionine biosynthesis via de novo pathway in Winogradskyella flava

Class: Amino-acid biosynthesis. Proteins placed by automatic annotation (unreviewed entries).

Sub-pathway: L-homoserine from L-aspartate
Step 1 of 3: aspartate kinase (EC 2.7.2.4). Genes: H7F21_03265 (A0A842IPH4), H7F21_02905 (A0A842IRE6)
  L-aspartate + ATP = 4-phospho-L-aspartate + ADP [RHEA:23776]
Step 1 of 3: aspartate kinase (EC 2.7.2.4); homoserine dehydrogenase (EC 1.1.1.3). Genes: thrA (H7F21_04910, A0A842IP34)
  L-aspartate + ATP = 4-phospho-L-aspartate + ADP [RHEA:23776]
  L-homoserine + NAD(+) = L-aspartate 4-semialdehyde + NADH + H(+) [RHEA:15757]
  L-homoserine + NADP(+) = L-aspartate 4-semialdehyde + NADPH + H(+) [RHEA:15761]
Step 2 of 3: aspartate-semialdehyde dehydrogenase (EC 1.2.1.11). Genes: asd (H7F21_02550, A0A842IR65)
  L-aspartate 4-semialdehyde + phosphate + NADP(+) = 4-phospho-L-aspartate + NADPH + H(+) [RHEA:24284]

Sub-pathway: L-methionine from L-homocysteine (MetH route)
Step 1 of 1: methionine synthase (EC 2.1.1.13). Genes: metH (H7F21_03545, A0A842IQZ7)
  (6S)-5-methyl-5,6,7,8-tetrahydrofolate + L-homocysteine = (6S)-5,6,7,8-tetrahydrofolate + L-methionine [RHEA:11172]
